Pathway: Histidine metabolism - Truepera radiovictrix
KEGG pathway tra00340
Organism: Truepera radiovictrix (Prokaryotes > Bacteria > Deinococcota > Truepera)
Projected from a reference pathway through KEGG orthologs, so not all of it need apply to this organism.
Class: Metabolism > Amino acid metabolism

[Histidine biosynthesis, PRPP => histidine (module M00026, partly present)]
1) 5-Phospho-alpha-D-ribose 1-diphosphate <=> 1-(5-Phospho-D-ribosyl)-ATP. 1-(5-Phospho-D-ribosyl)-ATP + Diphosphate <=> ATP + 5-Phospho-alpha-D-ribose 1-diphosphate (R01071, EC 2.4.2.17). Catalysed by ATP phosphoribosyltransferase: Trad_2737; ATP phosphoribosyltransferase regulatory subunit: Trad_2736.
2) 1-(5-Phospho-D-ribosyl)-ATP => Phosphoribosyl-AMP. 1-(5-Phospho-D-ribosyl)-ATP + H2O <=> Phosphoribosyl-AMP + Diphosphate (R04035, EC 3.6.1.31). Catalysed by phosphoribosyl-AMP cyclohydrolase / phosphoribosyl-ATP pyrophosphohydrolase: Trad_2596.
3) Phosphoribosyl-AMP => 5-(5-Phospho-D-ribosylaminoformimino)-1-(5-phosphoribosyl)-imidazole-4-carboxamide. Phosphoribosyl-AMP + H2O <=> 5-(5-Phospho-D-ribosylaminoformimino)-1-(5-phosphoribosyl)-imidazole-4-carboxamide (R04037, EC 3.5.4.19). Catalysed by phosphoribosyl-AMP cyclohydrolase / phosphoribosyl-ATP pyrophosphohydrolase: Trad_2596.
4) 5-(5-Phospho-D-ribosylaminoformimino)-1-(5-phosphoribosyl)-imidazole-4-carboxamide => N-(5'-Phospho-D-1'-ribulosylformimino)-5-amino-1-(5''-phospho-D-ribosyl)-4-imidazolecarboxamide. Reaction R04640. No gene is listed for this step.
5) N-(5'-Phospho-D-1'-ribulosylformimino)-5-amino-1-(5''-phospho-D-ribosyl)-4-imidazolecarboxamide => D-erythro-1-(Imidazol-4-yl)glycerol 3-phosphate. N-(5'-Phospho-D-1'-ribulosylformimino)-5-amino-1-(5''-phospho-D-ribosyl)-4-imidazolecarboxamide + L-Glutamine <=> D-erythro-1-(Imidazol-4-yl)glycerol 3-phosphate + 1-(5'-Phosphoribosyl)-5-amino-4-imidazolecarboxamide + L-Glutamate (R04558, EC 4.3.2.10). Catalysed by imidazole glycerol-phosphate synthase subunit HisF: Trad_0083; imidazole glycerol-phosphate synthase subunit HisH: Trad_0437.
6) D-erythro-1-(Imidazol-4-yl)glycerol 3-phosphate => 3-(Imidazol-4-yl)-2-oxopropyl phosphate. D-erythro-1-(Imidazol-4-yl)glycerol 3-phosphate <=> 3-(Imidazol-4-yl)-2-oxopropyl phosphate + H2O (R03457, EC 4.2.1.19). Catalysed by imidazoleglycerol-phosphate dehydratase: Trad_0438.
7) 3-(Imidazol-4-yl)-2-oxopropyl phosphate <=> L-Histidinol phosphate. L-Histidinol phosphate + 2-Oxoglutarate <=> 3-(Imidazol-4-yl)-2-oxopropyl phosphate + L-Glutamate (R03243, EC 2.6.1.9). Catalysed by histidinol-phosphate aminotransferase: Trad_0378, Trad_0439.
8) L-Histidinol phosphate => L-Histidinol. L-Histidinol phosphate + H2O <=> L-Histidinol + Orthophosphate (R03013, EC 3.1.3.15). Catalysed by histidinol-phosphatase: Trad_2259.
9) L-Histidinol => L-Histidinal. L-Histidinol + NAD+ <=> L-Histidinal + NADH + H+ (R03012, EC 1.1.1.23). Catalysed by histidinol dehydrogenase: Trad_1355.
10) L-Histidinal => L-Histidine. L-Histidinal + H2O + NAD+ <=> L-Histidine + NADH + H+ (R01163, EC 1.1.1.23). Catalysed by histidinol dehydrogenase: Trad_1355.

[Histidine degradation, histidine => N-formiminoglutamate => glutamate (module M00045, partly present)]
1) L-Histidine => Urocanate. L-Histidine <=> Urocanate + Ammonia (R01168, EC 4.3.1.3). Catalysed by histidine ammonia-lyase: Trad_0912.
2) Urocanate => 4-Imidazolone-5-propanoate. 4-Imidazolone-5-propanoate <=> Urocanate + H2O (R02914, EC 4.2.1.49). Catalysed by urocanate hydratase: Trad_0916.
3) 4-Imidazolone-5-propanoate => N-Formimino-L-glutamate. 4-Imidazolone-5-propanoate + H2O <=> N-Formimino-L-glutamate (R02288, EC 3.5.2.7). Catalysed by imidazolonepropionase: Trad_0914.
4) N-Formimino-L-glutamate => N-Formyl-L-glutamate. Reaction R02286. No gene is listed for this step.
5) N-Formyl-L-glutamate => L-Glutamate. Reaction R00525. No gene is listed for this step.

[Further reactions]
  Imidazole-4-acetaldehyde => Imidazole-4-acetate. Imidazole-4-acetaldehyde + NAD+ + H2O <=> Imidazole-4-acetate + NADH + H+ (R04065, EC 1.2.1.3). Catalysed by aldehyde dehydrogenase (NAD+): Trad_0840.

[Compounds on the reference map, across all species]
L-Glutamate; 2-Oxoglutarate; L-Aspartate; 5-Phospho-alpha-D-ribose 1-diphosphate; L-Histidine; Carnosine; Histamine; N-Formimino-L-glutamate; Urocanate; L-Histidinol; N-Formyl-L-aspartate; N-Formyl-L-glutamate; L-Histidinol phosphate; N(pi)-Methyl-L-histidine; beta-Alanyl-N(pi)-methyl-L-histidine; 3-(Imidazol-4-yl)-2-oxopropyl phosphate; L-Histidinal; 1-(5-Phospho-D-ribosyl)-ATP; Phosphoribosyl-AMP; Imidazole-4-acetate; Imidazol-5-yl-pyruvate; N-Formimino-L-aspartate; 4-Imidazolone-5-propanoate; 1-(5-Phosphoribosyl)imidazole-4-acetate; D-erythro-1-(Imidazol-4-yl)glycerol 3-phosphate; 1-(5'-Phosphoribosyl)-5-amino-4-imidazolecarboxamide; 5-(5-Phospho-D-ribosylaminoformimino)-1-(5-phosphoribosyl)-imidazole-4-carboxamide; N-(5'-Phospho-D-1'-ribulosylformimino)-5-amino-1-(5''-phospho-D-ribosyl)-4-imidazolecarboxamide; N-Methylhistamine; Imidazole-4-acetaldehyde; (1-Ribosylimidazole)-4-acetate; 4-Imidazolone-5-acetate; 4-(beta-Acetylaminoethyl)imidazole; Hydantoin-5-propionate; Imidazole lactate; Ergothioneine; Thiourocanic acid; 4-Oxoglutaramate; Hercynine; Methylimidazole acetaldehyde; Methylimidazoleacetic acid; N-Carbamyl-L-glutamate; Isoglutamine; Formylisoglutamine; Dihydrourocanate; S-(Hercyn-2-yl)-L-cysteine S-oxide; gamma-L-Glutamyl-S-(hercyn-2-yl)-L-cysteine S-oxide

[Related pathways]
  Pentose phosphate pathway; Purine metabolism; Alanine, aspartate and glutamate metabolism
